# Protein homeostasis > ubiquitin-proteasome system > ubiquitin-fold protein deconjugation > SUMO deconjugation > protease (SPF)

Organism: Vanilla planifolia
Source: MapMan bin assignment (PLAZA 5.0)

Genes assigned to this bin (3):
- HPP92_027860
- HPP92_006224
- HPP92_024212

Identifier: 19.2.3.2.2
Parent bin: Protein homeostasis > ubiquitin-proteasome system > ubiquitin-fold protein deconjugation > SUMO deconjugation
